Gut microbiome atlas model msp_0933: Selenocompound metabolism
Organism: unclassified Blautia (metagenomic species pangenome msp_0933)
4 reactions.
The model file names no subsystems; reactions are grouped by the subsystem or pathway that their identifiers have in BiGG, VMH, KEGG or MetaCyc, so a group may be only a fragment of its pathway.

1. Selenomethionine methanethiol-lyase (deaminating), EC 4.4.1.11
   H2O + Selenomethionine <-> NH3 + 2-Oxobutyrate + Methaneselenol  (cytosol)

2. Selenocystathionine L-homocysteine-lyase (deaminating), EC 4.4.1.8
   H2O + Selenocystathionine -> NH3 + Pyruvate + Selenohomocysteine  (cytosol)

3. selenocysteine synthase, EC 2.9.1.1
   2 H+ + Selenophosphate + L-Seryl-tRNA(Sec) <-> Phosphate + L-Selenocysteinyl-tRNA(Sec)  (cytosol)

4. Hydrogen selenide:NADP+ oxidoreductase, EC 1.8.1.-
   3 NADPH + 3 H+ + Selenite -> 3 H2O + 3 NADP + Selenide  (cytosol)